# Prupe.1G220400 targets

Organism: Prunus persica
Source: PlantRegMap
Method: promoter motif matches that lie in conserved elements or pass the FunTFBS conservation filter

Targets with a functional binding site (FunTFBS) (1):
Prupe.1G442300

Targets with a motif in a conserved element (24):
Prupe.3G282000, Prupe.1G337300, Prupe.8G216000, Prupe.4G158200, Prupe.8G105900, Prupe.2G237700, Prupe.1G527500, Prupe.8G266200, Prupe.5G075400, Prupe.1G290800, Prupe.6G179800, Prupe.6G067300, Prupe.6G231300, Prupe.3G231300, Prupe.5G131600, Prupe.6G320100, Prupe.2G171800, Prupe.1G295400, Prupe.8G223000, Prupe.8G091100, Prupe.3G184100, Prupe.3G053400, Prupe.4G106900, Prupe.6G333500
